Organism: Miscanthus sinensis
Source: MapMan bin assignment (PLAZA 5.0)

Genes assigned to this bin (2):
- Misin01G301800
- Misin02G291700

MapMan bin: Lipid metabolism > lipid degradation > phospholipase activities > phospholipase D activities > phospholipase D (PLD-beta/gamma)
Identifier: 5.7.2.4.2
Parent bin: Lipid metabolism > lipid degradation > phospholipase activities > phospholipase D activities
